Protein homeostasis > ubiquitin-proteasome system > 26S proteasome > 19S regulatory particle > assembly > chaperone *(NAS2)
Solanum tuberosum, MapMan bin assignment (Mercator4 v7, UniTato)

Identifier: 19.2.5.2.3.1
Parent bin: Protein homeostasis > ubiquitin-proteasome system > 26S proteasome > 19S regulatory particle > assembly

Genes assigned to this bin (1):
- Soltu.DM.07G000680
